AGORA2 Lactobacillus delbrueckii subsp lactis DSM 20072: genome-scale metabolic model of Lactobacillus delbrueckii subsp lactis DSM 20072 (version 2.01)
AGORA2 reconstructs the metabolism of human-associated microbes: drafts from KBase/ModelSEED refined with the DEMETER pipeline (Heinken et al. 2023, PMID 36658342).

The model has 944 reactions, 880 metabolites and 485 genes. Metabolites by compartment: cytoplasm 739, extracellular 141.
Reactions are grouped by the subsystem they have in other AGORA2 strains.

Subsystems (reactions, genes):
- Exchange/demand reaction: 154, 107
- Transport, extracellular: 138, 75
- Cell wall biosynthesis: 70, 26
- Fatty acid synthesis: 60, 8
- Nucleotide interconversion: 54, 31
- Glycerophospholipid metabolism: 47, 12
- Glycolysis/gluconeogenesis: 32, 27
- Pyrimidine synthesis: 21, 12
- Methionine and cysteine metabolism: 20, 15
- Folate metabolism: 20, 11
- Peptide metabolism: 18, 2
- Ubiquinone and other terpenoid-quinone biosynthesis: 17, 0
- Pyruvate metabolism: 15, 18
- Fatty acid oxidation: 13, 7
- Aminosugar metabolism: 13, 11
- Vitamin B12 metabolism: 12, 1
- Glycine, serine, alanine, and threonine metabolism: 12, 12
- Starch and sucrose metabolism: 12, 5
- Purine synthesis: 11, 11
- Phenylalanine metabolism: 11, 5
- Pentose phosphate pathway: 11, 10
- NAD metabolism: 11, 8
- Galactose metabolism: 10, 9
- Alanine and aspartate metabolism: 9, 10
- Pyrimidine catabolism: 9, 5
- CoA synthesis: 8, 5
- Lysine metabolism: 8, 5
- Vitamin B2 metabolism: 8, 8
- Fructose and mannose metabolism: 7, 6
- Heme synthesis: 7, 0
- Vitamin B6 metabolism: 6, 3
- Arginine and proline metabolism: 6, 5
- Thiamine metabolism: 6, 1
- Citric acid cycle: 6, 6
- Urea cycle: 5, 3
- Squalene and cholesterol synthesis: 5, 5
- Glutamate metabolism: 5, 7
- Purine catabolism: 4, 5
- Nucleotide salvage pathway: 4, 4
- Glutathione metabolism: 4, 2
- Respiration: 4, 9
- Cholesterol metabolism: 4, 3
- Terpenoid backbone biosynthesis: 4, 1
- Valine, leucine, and isoleucine metabolism: 4, 2
- Plant polysaccharide degradation: 4, 1
- Biotin metabolism: 3, 3
- tRNA Charging: 3, 2
- Glyoxylate and dicarboxylate metabolism: 3, 2
- Pentose and glucuronate interconversions: 2, 2
- Reactions with no subsystem: 2, 0
- Nucleotide sugar metabolism: 2, 2
- Lipopolysaccharide biosynthesis: 2, 2
- Histone phosphorylation: 2, 4
- Butanoate metabolism: 2, 2
- Aminobenzoate degradation: 1, 1
- Tryptophan metabolism: 1, 1
- Benzoate degradation: 1, 1
- N-glycan degradation: 1, 0
- Tetrahydrobiopterin metabolism: 1, 1
- Miscellaneous: 1, 1
- Inorganic ion metabolism: 1, 1
- N-glycan metabolism: 1, 0
- Oxidative phosphorylation: 1, 1
- Tyrosine metabolism: 1, 1
- Propanoate metabolism: 1, 1
- Others: 1, 1
- Sulfur metabolism: 1, 2
- Unassigned: 1, 1